Organism: Rattus norvegicus (translated from human by orthology)

Regulation collected from pathway and interaction resources:
- A6HNU3 activates [this gene product] [BioGRID, HINT, Wang; PMID 7590244, 31810758]
- Signalling regulators without a cited paper, each activates [this gene product]: A0A8I5XWH8, A6J0D1, A6J711, A6K571, Aaas, Cstf1, Cstf2, Nup188, Nup205, Nup210, Nup214, Nup35, Nup43, Nup50, Nup85, Nup88, Nup93, Nup98, Pabpn1, Seh1l, Tpr [Wang]
- Esr1 regulates transcription of [this gene product] [HTRIdb; PMID 18414489]
- Binding partners, no direction known: A0A8I5ZLV3 [HPRD, SPIKE; PMID 14667819, 16713569]; Cpsf2 [HINT, Wang; PMID 31810758, 35177536]; Cpsf3 [HINT, Wang; PMID 26496610, 35177536]; Papola [HINT, Wang; PMID 21102410, 7590244]; Wwox [DOMINO, SPIKE; PMID 16055720]

Target: Cpsf1
Identifier: A0A0G2JYV2